A KEGG organism pathway
Organism: Spirillospora sp. NBC_01491 (Prokaryotes > Bacteria > Actinomycetota > Spirillospora)
The steps and any description are KEGG's general ones. This genome's genes are matched to them by orthology.

Reactions
  cis-4-Hydroxy-D-proline => 1-Pyrroline-4-hydroxy-2-carboxylate. cis-4-Hydroxy-D-proline + Acceptor <=> 1-Pyrroline-4-hydroxy-2-carboxylate + Reduced acceptor (R11428, EC 1.5.99.-). Catalysed by D-hydroxyproline dehydrogenase subunit alpha: OHA34_05100.
  1-Pyrroline-4-hydroxy-2-carboxylate => 2,5-Dioxopentanoate. 1-Pyrroline-4-hydroxy-2-carboxylate + H2O <=> 2,5-Dioxopentanoate + Ammonia (R02280, EC 3.5.4.22). Catalysed by 1-pyrroline-4-hydroxy-2-carboxylate deaminase: OHA34_05095.
  L-Arginine <=> D-Arginine (R00567, EC 5.1.1.10). Catalysed by amino-acid racemase: OHA34_03190.
  L-Alanine <=> D-Alanine (R00401, EC 5.1.1.1). Catalysed by alanine racemase: alr (OHA34_19445).
  D-Alanine => D-Alanyl-D-alanine. ATP + 2 D-Alanine <=> ADP + Orthophosphate + D-Alanyl-D-alanine (R01150, EC 6.3.2.4). Catalysed by D-alanine-D-alanine ligase: OHA34_23890, OHA34_32790.
  L-Glutamine <=> D-Glutamine (R00579, EC 5.1.1.10). Catalysed by amino-acid racemase: OHA34_03190.
  D-Glutamine => D-Glutamate. D-Glutamine + H2O <=> D-Glutamate + Ammonia (R01579, EC 3.5.1.2). Catalysed by phosphoribosylformylglycinamidine synthase subunit PurQ / glutaminase: purQ (OHA34_22045).
  D-Glutamate => UDP-N-acetylmuramoyl-L-alanyl-D-glutamate. ATP + UDP-N-acetylmuramoyl-L-alanine + D-Glutamate <=> ADP + Orthophosphate + UDP-N-acetylmuramoyl-L-alanyl-D-glutamate (R02783, EC 6.3.2.9). Catalysed by UDP-N-acetylmuramoylalanine--D-glutamate ligase: murD (OHA34_36355).
  N-Acetyl-D-glutamate <=> N-Acetyl-L-glutamate (R13097, EC 5.1.1.25). Catalysed by L-Ala-D/L-Glu epimerase / N-acetyl-D-glutamate racemase: OHA34_15170.
  L-Glutamate <=> D-Glutamate (R00260, EC 5.1.1.3). Catalysed by glutamate racemase: murI (OHA34_16485).
  L-Serine <=> D-Serine (R00589, EC 5.1.1.10). Catalysed by amino-acid racemase: OHA34_03190.
  L-Ornithine <=> D-Ornithine (R00672, EC 5.1.1.10). Catalysed by amino-acid racemase: OHA34_03190.
  L-Cysteine <=> D-Cysteine (R00903, EC 5.1.1.10). Catalysed by amino-acid racemase: OHA34_03190.
  L-Proline <=> D-Proline (R01255, EC 5.1.1.4). Catalysed by proline racemase: OHA34_05090.
  LL-2,6-Diaminoheptanedioate <=> meso-2,6-Diaminoheptanedioate (R02735, EC 5.1.1.7). Catalysed by diaminopimelate epimerase: dapF (OHA34_34250).
  meso-2,6-Diaminoheptanedioate => L-Lysine. meso-2,6-Diaminoheptanedioate <=> L-Lysine + CO2 (R00451, EC 4.1.1.20). Catalysed by diaminopimelate decarboxylase: OHA34_06985, lysA (OHA34_11770), lysA (OHA34_16870), OHA34_30970.
  L-Lysine <=> D-Lysine (R00460, EC 5.1.1.10). Catalysed by amino-acid racemase: OHA34_03190.
  D-Lysine <=> (2R,5S)-2,5-Diaminohexanoate (R02852, EC 5.4.3.3). Catalysed by beta-lysine 5,6-aminomutase alpha subunit: OHA34_02740; beta-lysine 5,6-aminomutase beta subunit: OHA34_02745.

This pathway is D-Amino acid metabolism - Spirillospora sp. NBC_01491.
KEGG pathway spiq00470
Class: Metabolism > Metabolism of other amino acids
